Ribosome 50S subunit in Poriferisphaera corsica KS4

Genome GCF_007747445.1 (Planctomycetota); 30 of 33 orthologous groups present.

- RplA, Ribosomal protein L1 (COG0081): KS4_RS09240 (WP_145077292.1, 225 aa)
- RplB, Ribosomal protein L2 (COG0090): KS4_RS06710 (WP_145076360.1, 285 aa)
- RplC, Ribosomal protein L3 (COG0087): KS4_RS06725 (WP_145076365.1, 223 aa)
- RplD, Ribosomal protein L4 (COG0088): KS4_RS06720 (WP_145076363.1, 217 aa)
- RplE, Ribosomal protein L5 (COG0094): KS4_RS06665 (WP_145076342.1, 189 aa)
- RplF, Ribosomal protein L6P/L9E (COG0097): KS4_RS06650 (WP_145076336.1, 181 aa)
- RplI, Ribosomal protein L9 (COG0359): KS4_RS08265 (WP_145076928.1, 171 aa)
- RplJ, Ribosomal protein L10 (COG0244): KS4_RS09235 (WP_145077290.1, 183 aa)
- RplK, Ribosomal protein L11 (COG0080): KS4_RS09245 (WP_145077293.1, 146 aa)
- RplL, Ribosomal protein L7/L12 (COG0222): KS4_RS09230 (WP_145077288.1, 124 aa)
- RplM, Ribosomal protein L13 (COG0102): KS4_RS04635 (WP_145075277.1, 147 aa)
- RplN, Ribosomal protein L14 (COG0093): KS4_RS06675 (WP_145076346.1, 128 aa)
- RplO, Ribosomal protein L15 (COG0200): KS4_RS06635 (WP_145076330.1, 149 aa)
- RplP, Ribosomal protein L16/L10AE (COG0197): KS4_RS06690 (WP_145076352.1, 138 aa)
- RplR, Ribosomal protein L18 (COG0256): KS4_RS06645 (WP_145076334.1, 118 aa)
- RplS, Ribosomal protein L19 (COG0335): KS4_RS03105 (WP_145074486.1, 131 aa)
- RplT, Ribosomal protein L20 (COG0292): KS4_RS02820 (WP_145074341.1, 119 aa)
- RplU, Ribosomal protein L21 (COG0261): KS4_RS13855 (WP_145079300.1, 104 aa)
- RplV, Ribosomal protein L22 (COG0091): KS4_RS06700 (WP_145076356.1, 109 aa)
- RplW, Ribosomal protein L23 (COG0089): KS4_RS06715 (WP_145076362.1, 94 aa)
- RplX, Ribosomal protein L24 (COG0198): KS4_RS06670 (WP_145076344.1, 112 aa)
- RplY, Ribosomal protein L25 (general stress protein Ctc) (COG1825): KS4_RS07975 (WP_145076825.1, 212 aa)
- RpmA, Ribosomal protein L27 (COG0211): KS4_RS02145 (WP_145073974.1, 79 aa)
- RpmB, Ribosomal protein L28 (COG0227): KS4_RS11980 (WP_145078312.1, 90 aa)
- RpmC, Ribosomal protein L29 (COG0255): KS4_RS06685 (WP_145076350.1, 66 aa)
- RpmE, Ribosomal protein L31 (COG0254): KS4_RS10020 (WP_145077573.1, 86 aa)
- RpmF, Ribosomal protein L32 (COG0333): KS4_RS04370 (WP_145075133.1, 61 aa)
- RpmG, Ribosomal protein L33 (COG0267): KS4_RS02890 (WP_145074374.1, 59 aa)
- RpmI, Ribosomal protein L35 (COG0291): KS4_RS02815 (WP_145074338.1, 72 aa)
- RpmJ, Ribosomal protein L36 (COG0257): KS4_RS06615 (WP_145076322.1, 37 aa)
Not found in this genome: RplQ (COG0203), RpmD (COG1841), RpmH (COG0230)
